Organism: Fragaria vesca
Source: MapMan bin assignment (PLAZA 5.0)

Genes assigned to this bin (1):
- FvH4_2g09970

MapMan bin: Protein modification > targeting peptide maturation > mitochondrion > preprotein processing peptidase (ATP23)
Identifier: 18.11.2.5
Parent bin: Protein modification > targeting peptide maturation > mitochondrion
